Organism: Lonicera japonica
Source: MapMan bin assignment (PLAZA 5.0)

Subunit XPD (1):
Lj2A1174G27

Subunit SSL1 (2):
Lj1A187G25, Lj1C682G4

Subunit SSL2/XPB (2):
Lj2C182G1 Lj8A218G25

Subunit TFB1 (3):
Lj3C711T10, Lj3A773G17, Lj1A897G41

Subunit TFB2 (1):
Lj7A690T49

Subunit TFB4 (2):
Lj4A622G15 Lj4A622G16

MapMan bin: DNA damage response > nucleotide excision repair (NER) > multi-functional TFIIh complex > core module
Identifier: 14.6.3.2
Parent bin: DNA damage response > nucleotide excision repair (NER) > multi-functional TFIIh complex
Child terms with annotated genes: DNA damage response > nucleotide excision repair (NER) > multi-functional TFIIh complex > core module > subunit XPD (1); DNA damage response > nucleotide excision repair (NER) > multi-functional TFIIh complex > core module > subunit SSL1 (2); DNA damage response > nucleotide excision repair (NER) > multi-functional TFIIh complex > core module > subunit SSL2/XPB (2); DNA damage response > nucleotide excision repair (NER) > multi-functional TFIIh complex > core module > subunit TFB1 (3); DNA damage response > nucleotide excision repair (NER) > multi-functional TFIIh complex > core module > subunit TFB2 (1); DNA damage response > nucleotide excision repair (NER) > multi-functional TFIIh complex > core module > subunit TFB4 (2)
